MapMan bin: Cell wall organisation > hemicellulose > xylan > modification and degradation > xylan O-acetyltransferase (XOAT)
Species: Triticum dicoccoides
Database: MapMan bin assignment (PLAZA 5.0)
Identifier: 21.2.2.2.2
Parent bin: Cell wall organisation > hemicellulose > xylan > modification and degradation

Genes assigned to this bin (18):
TRIDC5BG026740 LOC119269470 LOC119290619 TRIDC2BG011730 LOC119306495 LOC119276359 TRIDC3BG056710 TRIDC4AG015220 LOC119303782 TRIDC5AG025600 TRIDC5AG067610 TRIDC5BG072890 TRIDC2AG009580 TRIDC1BG039300 LOC119300995 LOC119276219 LOC119308512 LOC119340349
